Pathway: Homologous recombination - Massilia litorea
KEGG pathway mlir03440
Organism: Massilia litorea (Prokaryotes > Bacteria > Betaproteobacteria > Massilia)
The steps and any description are KEGG's general ones. This genome's genes are matched to them by orthology.
Class: Genetic Information Processing > Replication and repair

Homologous recombination (HR) is essential for the accurate repair of DNA double-strand breaks (DSBs), potentially lethal lesions. HR takes place in the late S-G2 phase of the cell cycle and involves the generation of a single-stranded region of DNA, followed by strand invasion, formation of a Holliday junction, DNA synthesis using the intact strand as a template, branch migration and resolution. It is investigated that RecA/Rad51 family proteins play a central role. The breast cancer susceptibility protein Brca2 and the RecQ helicase BLM (Bloom syndrome mutated) are tumor suppressors that maintain genome integrity, at least in part, through HR.

## Genes
* recJ (LPB04_19205): single-stranded-DNA-specific exonuclease RecJ [K07462; EC 3.1.-.-]
* ssb (LPB04_04965): single-stranded DNA-binding protein [K03111]
* recO (LPB04_14115): DNA repair protein RecO [K03584]
* recR (LPB04_21515): recombination protein RecR [K06187]
* recA (LPB04_08065): recombinase RecA [K03553]
* polA (LPB04_01885): DNA polymerase I [K02335; EC 2.7.7.7]
* ruvA (LPB04_02025): Holliday junction branch migration protein RuvA [K03550]
* ruvB (LPB04_02020): Holliday junction branch migration DNA helicase RuvB [K03551; EC 5.6.2.4]
* ruvC (LPB04_02030): crossover junction endodeoxyribonuclease RuvC [K01159; EC 3.1.21.10]
* recG (LPB04_04340): ATP-dependent DNA helicase RecG [K03655; EC 5.6.2.4]
* recB (LPB04_15160): exodeoxyribonuclease V subunit beta [K03582; EC 3.1.11.5]
* recC (LPB04_15155): exodeoxyribonuclease V subunit gamma [K03583; EC 3.1.11.5]
* recD (LPB04_15165): exodeoxyribonuclease V subunit alpha [K03581; EC 3.1.11.5]
* dnaE (LPB04_09670): DNA polymerase III subunit alpha [K02337; EC 2.7.7.7]
* LPB04_04780: DNA polymerase III subunit beta [K02338; EC 2.7.7.7]
* LPB04_21530: DNA polymerase III subunit gamma/tau [K02343; EC 2.7.7.7]
* LPB04_07670: DNA polymerase III subunit delta [K02340; EC 2.7.7.7]
* LPB04_17955: DNA polymerase III subunit delta' [K02341; EC 2.7.7.7]
* LPB04_18335: 3'-5' exonuclease [K02342; EC 2.7.7.7]
* dnaQ (LPB04_18930): DNA polymerase III subunit epsilon [K02342; EC 2.7.7.7]
* LPB04_10300: DNA polymerase III subunit chi [K02339; EC 2.7.7.7]
* LPB04_05115: primosomal protein N' [K04066; EC 5.6.2.4]
* priB (LPB04_12305): primosomal replication protein N [K02686]
